# Cellular respiration > tricarboxylic acid cycle > aconitase

Organism: Tarenaya hassleriana
Source: MapMan bin assignment (PLAZA 5.0)

Genes assigned to this bin (3):
- THA.LOC104804279
- THA.LOC104808872
- THA.LOC104806229

Identifier: 2.3.2
Parent bin: Cellular respiration > tricarboxylic acid cycle
